EMBL GEMs Truepera radiovictrix DSM 17093, a genome-scale metabolic model of Truepera radiovictrix DSM 17093: subsystems with one or two reactions
The model file names no subsystems; reactions are grouped by the subsystem or pathway that their identifiers have in BiGG, VMH, KEGG or MetaCyc, so a group may be only a fragment of its pathway.

Benzoate degradation
- Coenzyme A + 3-Oxoadipyl-CoA => Acetyl-CoA + Succinyl-CoA in the cytosol. 3-oxoadipyl-CoA thiolase (EC 2.3.1.174), encoded by WP_013177162.1.

Urea cycle and metabolism of amino groups
- 4-Aminobutanal + H2O + Nicotinamide adenine dinucleotide phosphate => 4-Aminobutanoate + 2 H+ + Nicotinamide adenine dinucleotide phosphate - reduced in the cytosol. 4-Aminobutyraldehyde:NAD+ oxidoreductase (EC 1.2.1.3), encoded by WP_013178025.1.

Tyrosine metabolism
- 5-Carboxymethyl-2-hydroxymuconate => 5-Carboxy-2-oxohept-3-enedioate in the cytosol. 5 carboxymethyl 2 hydroxymuconate delta isomerase (EC 5.3.3.10), no gene assigned.
- 2-Hydroxyhepta-2-4-dienedioate <=> 2-Oxohept-3-ene-1,7-dioate in the cytosol. 2-hydroxyhepta-2,4-diene-1,7-dioate isomerase, encoded by WP_013178373.1.

Pyruvate Met
- Acetyl phosphate + H2O => Acetate + H+ + Phosphate in the cytosol. Acylphosphatase (2) (EC 3.6.1.7), encoded by WP_013177500.1.

TCA cycle
- Nicotinamide adenine dinucleotide + Dihydrolipoamide => H+ + Nicotinamide adenine dinucleotide - reduced + Lipoamide in the cytosol. Pyruvate dehydrogenase (dihydrolipoamide dehydrogenase) reversible (EC 1.8.1.4), encoded by WP_013177405.1 or WP_013178595.1.
- 2-Oxoglutarate + H+ + Lipoamide <=> CO2 + S Succinyldihydrolipoamide in the cytosol. Oxoglutarate dehydrogenase (lipoamide) (EC 1.2.4.2), encoded by WP_083770728.1.

Glycerolipid metabolism
- D-Glyceraldehyde + H+ + Nicotinamide adenine dinucleotide phosphate - reduced => Glycerol + Nicotinamide adenine dinucleotide phosphate in the cytosol. Alcohol dehydrogenase  glycerol  NADP (EC 1.1.1.72), encoded by WP_013178884.1 or WP_041947797.1.
- D-Glyceraldehyde + H2O + Nicotinamide adenine dinucleotide => (R)-Glycerate + 2 H+ + Nicotinamide adenine dinucleotide - reduced in the cytosol. D-Glyceraldehyde dehydrogenase (EC 1.2.1.3), encoded by WP_013177346.1 or WP_013178025.1.

Redox Metabolism
- Formaldehyde + H2O + Nicotinamide adenine dinucleotide => Formate + 2 H+ + Nicotinamide adenine dinucleotide - reduced in the cytosol. Aldehyde dehydrogenase  formaldehyde  NAD (EC 1.2.1.46), encoded by WP_013177346.1.

Tryptophan metabolism
- H2O + Nicotinamide adenine dinucleotide + Indole 3 acetaldehyde => 2 H+ + Nicotinamide adenine dinucleotide - reduced + Indole 3 acetate in the cytosol. Aldehyde dehydrogenase (indole-3-acetaldehyde, NAD) (EC 1.2.1.3), no gene assigned.
- 2-Oxoglutarate + L-Tryptophan <=> L-Glutamate + Indolepyruvate in the cytosol. Tryptophan transaminase (EC 2.6.1.27), encoded by WP_013177626.1 or WP_013177906.1.

Ubiquinone Biosynthesis
- 2-Demethylmenaquinone 8 + S-Adenosyl-L-methionine + H+ => S-Adenosyl-L-homocysteine + Menaquinol 8 in the cytosol. S-adenosylmethione:2-demthylmenaquinone methyltransferase (menaquinone 8), encoded by WP_013177700.1.

Alternate Carbon and Nitrogen source, Amines and Polyamines Metabolism
- H2O + Choline sulfate => Choline + H+ + Sulfate in the cytosol. CHOLINE-SULFATASE-RXN (EC 3.1.6.6), encoded by WP_049772962.1.

Other Amino Acid Metabolism
- D-Alanine + H2O + O2 => Hydrogen peroxide + Ammonium + Pyruvate in the cytosol. D amino acid oxidase (EC 1.4.3.3), encoded by WP_013176583.1.

Lysine biosynthesis
- 2,3-Dihydrodipicolinate + H+ + Nicotinamide adenine dinucleotide - reduced <=> Nicotinamide adenine dinucleotide + 2,3,4,5-Tetrahydrodipicolinate in the cytosol. Dihydrodipicolinate reductase (NADH) reversible (EC 1.3.1.26), no gene assigned.

Folate biosynthesis
- Dihydroneopterin => Glycolaldehyde + 2 Amino 4 hydroxy 6 hydroxymethyl 7 8 dihydropteridine in the cytosol. Dihydroneopterin aldolase, encoded by WP_013177954.1.
- 4-Aminobenzoate + 2 Amino 4 hydroxy 6 hydroxymethyl 7 8 dihydropteridine => Dihydropteroate + H2O in the cytosol. Dihydropteroate synthase, encoded by WP_013177953.1.

UTP/CTP de novo Synthesis
- (S)-Dihydroorotate + Menaquinone 6 <=> Orotate + Menaquinol 6 in the cytosol. DHORD3 (EC 1.3.3.1), encoded by WP_013179166.1.

Riboflavin metabolism
- GTP + 3 H2O => Formate + 2 H+ + Diphosphate + 2 5 Diamino 6 hydroxy 4 5 phosphoribosylamino pyrimidine in the cytosol. GTP cyclohydrolase II, encoded by WP_049773161.1.
- H+ + H2O + 2 5 Diamino 6 hydroxy 4 5 phosphoribosylamino pyrimidine => 5-Amino-6-(5'-phosphoribosylamino)uracil + Ammonium in the cytosol. Diaminohydroxyphosphoribosylaminopyrimidine deaminase, encoded by WP_013176790.1 or WP_013177463.1.

Pyrimidine catabolism
- 5,6-dihydrouracil + Nicotinamide adenine dinucleotide phosphate <=> H+ + Nicotinamide adenine dinucleotide phosphate - reduced + Uracil in the cytosol. Dihydrouracil dehydrogenase (NADP) (EC 1.3.1.2), encoded by WP_013177425.1.

Fatty Acid Metabolism
- 3 H+ + Malonyl-CoA + 2 Nicotinamide adenine dinucleotide phosphate - reduced + Octadecanoate (n-C18:0) => CO2 + Coenzyme A + H2O + 2 Nicotinamide adenine dinucleotide phosphate + Arachidic acid in the cytosol. FAS200, no gene assigned.
- H2O + Phosphatidylethanolamine (dihexadecanoyl, n-C16:0) => 2-Acyl-sn-glycero-3-phosphoethanolamine (n-C16:0) + H+ + Hexadecanoate (n-C16:0) in the cytosol. PLIPA1E160 (EC 3.1.1.32), no gene assigned.

Fatty acid synthesis
- 3 H+ + Malonyl-[acyl-carrier protein] + 2 Nicotinamide adenine dinucleotide phosphate - reduced + Octadecanoyl-ACP (n-C18:0ACP) => Acyl carrier protein + CO2 + H2O + 2 Nicotinamide adenine dinucleotide phosphate + Eicosanoyl-ACP (n-C20:0) in the cytosol. Fatty acid biosynthesis (n-C20:0), no gene assigned.

Fructose and mannose metabolism
- D-Fructose 1-phosphate <=> Dihydroxyacetone phosphate + D-Glyceraldehyde in the cytosol. D Fructose 1 phosphate D glyceraldehyde 3 phosphate lyase (EC 4.1.2.13), encoded by WP_013177771.1 or WP_041947219.1.
- Nicotinamide adenine dinucleotide + D-Sorbitol => D-Fructose + H+ + Nicotinamide adenine dinucleotide - reduced in the cytosol. D sorbitol dehydrogenase  D fructose producing (EC 1.1.1.15), encoded by WP_013178657.1 or WP_013179352.1.

Iron uptake and metabolism
- 2 Flavodoxin semi oxidized + Nicotinamide adenine dinucleotide phosphate - reduced => 2 Flavodoxin reduced + H+ + Nicotinamide adenine dinucleotide phosphate in the cytosol. Flavodoxin reductase (NADPH), no gene assigned.

Putative Transporters
- D-Galactarate [extracellular space] + H+ [extracellular space] <=> D-Galactarate [cytosol] + H+ [cytosol]. D-galactarte transport via proton symport, reversible, no gene assigned.

Glycine, serine and threonine metabolism
- Glycine + H+ + Lipoylprotein => CO2 + S Aminomethyldihydrolipoylprotein in the cytosol. Glycine-cleavage complex (EC 1.4.4.2), no gene assigned.
- L-Serine => H+ + Pyruvate + Ammonia in the cytosol. SER AL (EC 4.3.1.19), encoded by WP_013179306.1.

One carbon pool by folate
- 5,6,7,8-Tetrahydrofolate + S Aminomethyldihydrolipoylprotein => 5,10-Methylenetetrahydrofolate + Ammonium + Dihydrolipolprotein in the cytosol. Glycine cleavage complex (EC 2.1.2.10), encoded by WP_013177579.1 or (WP_013177578.1 and WP_013177579.1).

Calvin cycle/Pentose phosphate pathway
- (R)-S-Lactoylglutathione <=> Reduced glutathione + Methylglyoxal in the cytosol. Glyoxalase I; Ni-dependent (EC 4.4.1.5), encoded by WP_013179117.1.

Transport, Outer Membrane
- 4-Hydroxyphenylacetate [extracellular space] <=> 4-Hydroxyphenylacetate [periplasm]. 4-hydroxyphenylacetate transport via diffusion (extracellular to periplasm), encoded by WP_013177355.1.
- H+ [periplasm] + Salmochelin-S4-Fe-III [extracellular space] => H+ [cytosol] + Salmochelin-S4-Fe-III [periplasm]. Salmochelin S4 Fe III transport via ton system extracellular, no gene assigned.

Citrate cycle (TCA cycle)
- Isocitrate + Nicotinamide adenine dinucleotide <=> 2-Oxoglutarate + CO2 + Nicotinamide adenine dinucleotide - reduced in the cytosol. Isocitrate dehydrogenase (NAD) (EC 1.1.1.41), encoded by WP_083770762.1.

Channel-type facilitator
- Potassium [cytosol] + H+ [extracellular space] => H+ [cytosol] + Potassium [extracellular space]. Potassium transport out via proton antiport, encoded by WP_013179139.1 or WP_013179140.1 or WP_013179142.1 or WP_013179143.1 or WP_013179144.1 or WP_013179145.1.

Respiratory chain
- D-Lactate + Menaquinone 6 => Pyruvate + Menaquinol 6 in the cytosol. LDH D1, encoded by WP_013176980.1.

Starch and sucrose metabolism
- H2O + Maltose => 2 D-Glucose in the cytosol. Alpha glucosidase (EC 3.2.1.20), encoded by WP_013177120.1.
- Maltose + Phosphate => D-Glucose + Beta D Glucose 1 phosphate in the cytosol. Maltose phosphorylase (EC 2.4.1.8), no gene assigned.

Polyprenyl Metabolism
- 2-C-methyl-D-erythritol 2,4-cyclodiphosphate + H+ => 1-hydroxy-2-methyl-2-(E)-butenyl 4-diphosphate + H2O in the cytosol. 2C-methyl-D-erythritol 2,4 cyclodiphosphate dehydratase, encoded by WP_013178722.1.

Terpenoid backbone biosynthesis
- 2-C-methyl-D-erythritol 2,4-cyclodiphosphate + Nicotinamide adenine dinucleotide phosphate - reduced => 1-hydroxy-2-methyl-2-(E)-butenyl 4-diphosphate + H2O + Nicotinamide adenine dinucleotide phosphate in the cytosol. 2C-methyl-D-erythritol 2,4 cyclodiphosphate dehydratase, encoded by WP_013178722.1.

Inositol phosphate metabolism
- D-Glucose 6-phosphate => 1D-myo-Inositol 1-phosphate in the cytosol. Myo Inositol 1 phosphate synthase (EC 5.5.1.4), no gene assigned.

1 2 Propanediol Catabolism
- Coenzyme A + Nicotinamide adenine dinucleotide + Propanal <=> H+ + Nicotinamide adenine dinucleotide - reduced + Propanoyl-CoA in the cytosol. Methylmalonate-semialdehyde dehydrogenase (propanol) (EC 1.2.1.87), encoded by WP_013177720.1.

Inositol Metabolism
- Coenzyme A + Malonate semialdehyde + Nicotinamide adenine dinucleotide => Acetyl-CoA + CO2 + Nicotinamide adenine dinucleotide - reduced in the cytosol. Methylmalonate-semialdehyde dehydrogenase (malonic semialdehyde) (EC 1.2.1.27), encoded by WP_013177720.1.

Nicotinate and nicotinamide metabolism
- H+ + Nicotinate + 5-Phospho-alpha-D-ribose 1-diphosphate => Nicotinate D-ribonucleotide + Diphosphate in the cytosol. NAPRTase (EC 2.4.2.11), encoded by WP_041947235.1.

Other
- H+ + Ammonia <=> Ammonium in the cytosol. Ammomnium proton dissociation, spontaneous (no gene).

Biomass and maintenance functions
- ATP + H2O => ADP + H+ + Phosphate in the cytosol. Nucleoside-triphosphatase (ATP) (EC 3.6.4.9), encoded by WP_013176534.1 or WP_013177828.1.
- ATP + H2O => ADP + H+ + Phosphate in the cytosol. ATP maintenance requirement (EC 3.6.1.15, 3.6.1.3, 3.6.1.5), spontaneous (no gene).

Photorespiration/Glyoxylate Degredation
- H+ + Oxalate => CO2 + Formate in the cytosol. Oxalate decarboxylase (EC 4.1.1.2), no gene assigned.

Gluconeogenesis
- H+ + Pyruvate + Lipoamide => CO2 + S-Acetyldihydrolipoamide in the cytosol. Pyruvate dehydrogenase (lipoamide) (EC 1.2.4.1), encoded by WP_041947967.1.
- Coenzyme A + S-Acetyldihydrolipoamide <=> Acetyl-CoA + Dihydrolipoamide in the cytosol. Pyruvate dehydrogenase (dihydrolipoamide) reversible (EC 2.3.1.12), encoded by WP_013178664.1.

Respiration
- ATP + Diphosphate => ADP + Inorganic triphosphate in the cytosol. Polyphosphate kinase, encoded by WP_013176757.1 or WP_013178933.1.
- ATP + Phosphate => ADP + Diphosphate in the cytosol. Polyphosphate kinase, encoded by WP_013178933.1.

CoA Biosynthesis
- D-4'-Phosphopantothenate + ATP + L-Cysteine => N-((R)-4-Phosphopantothenoyl)-L-cysteine + AMP + H+ + Diphosphate in the cytosol. 4'-Phosphopantothenate:L-cysteine ligase (EC 6.3.2.5), encoded by WP_013176844.1.

Vitamin B6 metabolism
- O2 + Pyridoxine => Hydrogen peroxide + Pyridoxal in the cytosol. Pyridoxine oxidase (EC 1.4.3.5), encoded by WP_013176538.1 or WP_013178841.1.

Pyridoxine Metabolism
- 2 Hydrogen peroxide + Pyridoxamine => 2 H2O + Ammonium + 0.5 O2 + Pyridoxal in the cytosol. Pyridoxal oxidase (EC 1.4.3.5), encoded by WP_013176538.1.

ATP-driven transport
- ATP [cytosol] + H2O [cytosol] + Raffinose [extracellular space] => ADP [cytosol] + H+ [cytosol] + Phosphate [cytosol] + Raffinose [cytosol]. Raffinose transport via ABC system (import), encoded by WP_013177693.1 and WP_013177694.1 and WP_013177695.1.
- ATP [cytosol] + H2O [cytosol] + L-Threonine [extracellular space] => ADP [cytosol] + H+ [cytosol] + Phosphate [cytosol] + L-Threonine [cytosol]. L-threonine transport via ABC system, encoded by WP_013177471.1 and WP_013177472.1 and WP_013177473.1 and WP_013177474.1 and WP_041947604.1.

Raffinose Metabolism
- H2O + Raffinose => D-Fructose + Melibiose in the cytosol. Raffinose hydrolyzing enzyme (EC 3.2.1.26), no gene assigned.

PEP-dependent transporter
- Phosphoenolpyruvate [cytosol] + D-Sorbitol [extracellular space] => Pyruvate [cytosol] + D-Sorbitol 6-phosphate [cytosol]. D-sorbitol transport via PEP:Pyr PTS, no gene assigned.

Secondary transporters
- H+ [extracellular space] + D-Sorbitol [extracellular space] => H+ [cytosol] + D-Sorbitol [cytosol]. D sorbitol transport in via proton symport, no gene assigned.

Alanine, aspartate and glutamate metabolism
- Pyruvate + L-Serine <=> L-Alanine + Hydroxypyruvate in the cytosol. Serine-pyruvate aminotransferase (EC 2.6.1.51), encoded by WP_013176823.1.

Oxidoreduction of electron transfer metabolites
- H+ + Nicotinamide adenine dinucleotide phosphate - reduced + Succinyl-CoA <=> Coenzyme A + Nicotinamide adenine dinucleotide phosphate + Succinic semialdehyde in the cytosol. Succinyl-coA reductase (NADPH) (EC 1.2.1.76), encoded by WP_013176642.1.

SUCC transport
- ATP [cytosol] + H2O [cytosol] + Succinate [extracellular space] => ADP [cytosol] + H+ [cytosol] + Phosphate [cytosol] + Succinate [cytosol]. Succinate transport via ABC system, encoded by WP_013177173.1.

FUM transport
- Succinate [cytosol] + Fumarate [extracellular space] <=> Fumarate [cytosol] + Succinate [extracellular space]. Succinate:fumarate antiporter, no gene assigned.

Sulfur Cysteine and methionine metabolism
- 8 H+ + Sulfite + 6 Reduced ferredoxin => 3 H2O + Hydrogen sulfide + 6 Oxidized ferredoxin in the cytosol. Ferredoxin-sulfite reductase (EC 1.8.7.1), encoded by WP_083770729.1.

Lipopolysaccharide biosynthesis
- DTDP-L-rhamnose + Nicotinamide adenine dinucleotide phosphate <=> DTDP-4-dehydro-6-deoxy-L-mannose + H+ + Nicotinamide adenine dinucleotide phosphate - reduced in the cytosol. DTDP-4-dehydrorhamnose reductase (EC 1.1.1.133), encoded by WP_013179325.1.

Cofactor and Prosthetic Group Metabolism
- Hydrogen peroxide + Reduced thioredoxin => 2 H2O + Oxidized thioredoxin in the cytosol. Hydrogen peroxide reductase (thioredoxin) (EC 1.11.1.16), encoded by (WP_013176672.1 and WP_041947381.1) or (WP_013176931.1 and WP_041947381.1) or (WP_013179422.1 and WP_041947381.1).

Aminosugar metabolism
- H2O + UDP-N-acetyl-D-glucosamine => N-Acetyl-D-mannosamine + H+ + UDP in the cytosol. UDP-N-acetyl-D-glucosamine 2-epimerase (Hydrolysis) (EC 5.1.3.7), encoded by WP_013177192.1.